Organism: Oryza sativa aus subgroup

Inferred computationally, by protein orthology, from the curated rice pathway; names of forms and residue numbers follow that pathway's proteins.

Steps (the source gives no order):

(1) aspartate kinase
Reaction: L-Asp + ATP -> L-aspartyl-4-phosphate + ADP
Takes place in: cytosol
Catalysed by: aspartate kinase, aspartate kinase activity (EC 2.7.2.4)
Where:
  L-Asp = L-aspartate(1-)
  L-aspartyl-4-phosphate = 4-phospho-L-aspartic acid
  aspartate kinase = any of Os07t0300900-02, Os08t0342400-03

(2) homoserine dehydrogenase
Reaction: L-aspartate-semialdehyde + H+ + NAD(P)H -> homoserine + NAD(P)+
Takes place in: cytosol
Catalysed by: Os08t0342400-03, homoserine dehydrogenase activity (EC 1.1.1.3)
Where:
  L-aspartate-semialdehyde = L-aspartic 4-semialdehyde
  NAD(P)H = any of NADH, NADPH
  homoserine = L-homoserine
  NAD(P)+ = any of NAD+, NADP+
Leads on, in another pathway, to: homoserine kinase

Members (2): Os07t0300900-02, Os08t0342400-03

Pathway: Homoserine biosynthesis
Plant Reactome R-OKA-1119295; GO: L-homoserine biosynthetic process (GO:0009090)

Part of: Amino acid biosynthesis